Organism: Venatoribacter cucullus ASxL5, genome GCF_016132445.1 (Gammaproteobacteria); 8 of 24 orthologous groups of one pathway present.

- CysG, Uroporphyrinogen-III C-methyltransferase (COG0007; EC 2.1.1.107): GJQ55_RS05795 (WP_228346567.1, 275 aa), GJQ55_RS06450 (WP_228346683.1, 454 aa)
- PduO, Cob(II)alamin adenosyltransferase (COG2096; EC 2.5.1.17): GJQ55_RS03015 (WP_228346037.1, 184 aa)
- CbiB, Cobalamin biosynthesis protein CobD/CbiB (COG1270; EC 6.3.1.10): GJQ55_RS03080 (WP_228346050.1, 328 aa)
- CobU, Adenosyl cobinamide kinase/adenosyl cobinamide phosphate guanylyltransferase (COG2087; EC 2.7.7.62;EC 2.7.1.156): GJQ55_RS03055 (WP_228346045.1, 187 aa)
- CobS, Cobalamin synthase CobS (adenosylcobinamide-GDP ribazoletransferase) (COG0368; EC 2.7.8.26): GJQ55_RS03070 (WP_228346048.1, 264 aa)
- SirB, Sirohydrochlorin ferrochelatase (COG2138; EC 4.99.1.3): GJQ55_RS02955 (WP_228346026.1, 132 aa)
- CobT, NaMN:DMB phosphoribosyltransferase (COG2038; EC 2.4.2.21): GJQ55_RS03060 (WP_228346046.1, 348 aa)
- CbiZ, Adenosylcobinamide hydrolase (COG1865; EC 3.5.1.90): GJQ55_RS05410 (WP_228346487.1, 232 aa)
Not found in this genome: CobF (COG2243), CobJ (COG1010), CobM (COG2875), CobK (COG2099), CobL (COG2241), CobL (COG2242), CobH (COG2082), CobB (COG1797), CobN (COG1429), CobT2 (COG4547), BtuR (COG2109), CobQ (COG1492), CobY (COG2266), CbiK (COG4822), CbiG (COG2073), CbiD (COG1903)

Pathway or system: Cobalamine/B12 biosynthesis.
